A KEGG organism pathway
Organism: Candidate division WWE3 bacterium RAAC2_WWE3_1 (Prokaryotes > Bacteria > Bacteria incertae sedis > Bacteria candidate phyla)
Projected from a reference pathway through KEGG orthologs, so not all of it need apply to this organism.

Reaction sequence 1 (genes listed for only part of it)
(1) beta-D-Glucose 6-phosphate => D-Glucono-1,5-lactone 6-phosphate. Reaction R02736 or R10907. No gene is listed for this step.
(2) D-Glucono-1,5-lactone 6-phosphate => 6-Phospho-D-gluconate. Reaction R02035. No gene is listed for this step.
(3) 6-Phospho-D-gluconate => D-Ribulose 5-phosphate. Reaction R01528 or R10221. No gene is listed for this step.
(4) D-Ribulose 5-phosphate <=> D-Xylulose 5-phosphate (R01529, EC 5.1.3.1). Catalysed by ribulose-phosphate 3-epimerase: P147_WWE3C01G0647.
(5) From the product of step 3: D-Ribulose 5-phosphate <=> D-Ribose 5-phosphate. D-Ribose 5-phosphate <=> D-Ribulose 5-phosphate (R01056, EC 5.3.1.6). Catalysed by ribose 5-phosphate isomerase B: P147_WWE3C01G0646.
(6) D-Ribose 5-phosphate + D-Xylulose 5-phosphate <=> Sedoheptulose 7-phosphate + D-Glyceraldehyde 3-phosphate. Sedoheptulose 7-phosphate + D-Glyceraldehyde 3-phosphate <=> D-Ribose 5-phosphate + D-Xylulose 5-phosphate (R01641, EC 2.2.1.1). Catalysed by transketolase: P147_WWE3C01G0649, P147_WWE3C01G0651.
(7) Sedoheptulose 7-phosphate + D-Glyceraldehyde 3-phosphate <=> D-Erythrose 4-phosphate + D-Fructose 6-phosphate. Reaction R08575. No gene is listed for this step.
(8) D-Erythrose 4-phosphate + D-Xylulose 5-phosphate <=> D-Fructose 6-phosphate + D-Glyceraldehyde 3-phosphate. D-Fructose 6-phosphate + D-Glyceraldehyde 3-phosphate <=> D-Erythrose 4-phosphate + D-Xylulose 5-phosphate (R01067, EC 2.2.1.1). Catalysed by transketolase: P147_WWE3C01G0649, P147_WWE3C01G0651.
(9) D-Fructose 6-phosphate <=> alpha-D-Glucose 6-phosphate. alpha-D-Glucose 6-phosphate <=> D-Fructose 6-phosphate (R13199, EC 5.3.1.9). Catalysed by glucose-6-phosphate isomerase, archaeal: P147_WWE3C01G0855.
(10) alpha-D-Glucose 6-phosphate <=> beta-D-Glucose 6-phosphate (R02739, EC 5.3.1.9). Catalysed by glucose-6-phosphate isomerase, archaeal: P147_WWE3C01G0855.

Further reactions
alpha-D-Glucose 6-phosphate <=> beta-D-Fructose 6-phosphate (R02740, EC 5.3.1.9). Catalysed by glucose-6-phosphate isomerase, archaeal: P147_WWE3C01G0855.
alpha-D-Ribose 1-phosphate <=> D-Ribose 5-phosphate (R01057, EC 5.4.2.2). Catalysed by phosphomannomutase / phosphoglucomutase: P147_WWE3C01G0144.

This pathway is Pentose phosphate pathway - Candidate division WWE3 bacterium RAAC2_WWE3_1.
KEGG pathway wwe00030
Class: Metabolism > Carbohydrate metabolism
